One subsystem of Naumovozyma_castellii (Yeast-Species-GEMs, models), a genome-scale metabolic model of Naumovozyma castellii: 114 reactions and 26 genes.

reaction | equation | compartment | EC | gene rule | PMID
acyl-CoA:sterol acyltransferase (oleoyl-CoA:episterol), ER membrane | oleoyl-CoA + episterol ⇌ CoA + episteryl oleate | endoplasmic reticulum membrane | 2.3.1.26 | G0V6C4_NAUCC or G0VEN2_NAUCC | -
acyl-CoA:sterol acyltransferase (oleoyl-CoA:ergosterol), ER membrane | oleoyl-CoA + ergosterol ⇌ CoA + ergosteryl oleate | endoplasmic reticulum membrane | 2.3.1.26 | G0V6C4_NAUCC or G0VEN2_NAUCC | -
acyl-CoA:sterol acyltransferase (oleoyl-CoA:fecosterol), ER membrane | oleoyl-CoA + fecosterol ⇌ CoA + fecosteryl oleate | endoplasmic reticulum membrane | 2.3.1.26 | G0V6C4_NAUCC or G0VEN2_NAUCC | -
acyl-CoA:sterol acyltransferase (oleoyl-CoA:lanosterol), ER membrane | oleoyl-CoA + lanosterol ⇌ CoA + lanosteryl oleate | endoplasmic reticulum membrane | 2.3.1.26 | G0V6C4_NAUCC or G0VEN2_NAUCC | -
acyl-CoA:sterol acyltransferase (oleoyl-CoA:zymosterol), ER membrane | oleoyl-CoA + zymosterol ⇌ CoA + zymosteryl oleate | endoplasmic reticulum membrane | 2.3.1.26 | G0V6C4_NAUCC or G0VEN2_NAUCC | -
acyl-CoA:sterol acyltransferase (palmitoleoyl-CoA:episterol), ER membrane | palmitoleoyl-CoA(4-) + episterol ⇌ CoA + episteryl palmitoleate | endoplasmic reticulum membrane | 2.3.1.26 | G0V6C4_NAUCC or G0VEN2_NAUCC | -
acyl-CoA:sterol acyltransferase (palmitoleoyl-CoA:ergosterol), ER membrane | palmitoleoyl-CoA(4-) + ergosterol ⇌ CoA + ergosteryl palmitoleate | endoplasmic reticulum membrane | 2.3.1.26 | G0V6C4_NAUCC or G0VEN2_NAUCC | -
acyl-CoA:sterol acyltransferase (palmitoleoyl-CoA:fecosterol), ER membrane | palmitoleoyl-CoA(4-) + fecosterol ⇌ CoA + fecosteryl palmitoleate | endoplasmic reticulum membrane | 2.3.1.26 | G0V6C4_NAUCC or G0VEN2_NAUCC | -
acyl-CoA:sterol acyltransferase (palmitoleoyl-CoA:lanosterol), ER membrane | palmitoleoyl-CoA(4-) + lanosterol ⇌ CoA + lanosteryl palmitoleate | endoplasmic reticulum membrane | 2.3.1.26 | G0V6C4_NAUCC or G0VEN2_NAUCC | -
acyl-CoA:sterol acyltransferase (palmitoleoyl-CoA:zymosterol), ER membrane | palmitoleoyl-CoA(4-) + zymosterol ⇌ CoA + zymosteryl palmitoleate | endoplasmic reticulum membrane | 2.3.1.26 | G0V6C4_NAUCC or G0VEN2_NAUCC | -
C-s24 sterol reductase | ergosta-5,7,22,24(28)-tetraen-3beta-ol + H+ + NADPH → ergosterol + NADP(+) | endoplasmic reticulum | 1.3.1.71 | G0V620_NAUCC | -
lanosterol synthase | (S)-2,3-epoxysqualene → lanosterol | cytoplasm | 5.4.99.7 | G0VIZ6_NAUCC | -
cytochrome P450 lanosterol 14-alpha-demethylase (NADP) | 2 H+ + lanosterol + 3 NADPH + 3 oxygen → 4,4-dimethyl-5alpha-cholesta-8,14,24-trien-3beta-ol + formate + 4 H2O + 3 NADP(+) | cytoplasm | 1.14.13.70, 1.6.2.4 | (G0VHU9_NAUCC and NCAS0F02460 [G0VGV9_NAUCC]) or (G0VHU9_NAUCC and G0V5F0_NAUCC) | -
C-14 sterol reductase | 4,4-dimethyl-5alpha-cholesta-8,14,24-trien-3beta-ol + H+ + NADPH → 14-demethyllanosterol + NADP(+) | cytoplasm | 1.3.1.70 | G0VK92_NAUCC | -
C-4 sterol methyl oxidase (4,4-dimethylzymosterol) | 14-demethyllanosterol + 3 H+ + 3 NADPH + 3 oxygen → 4beta-methylzymosterol-4alpha-carboxylic acid + 4 H2O + 3 NADP(+) | cytoplasm | 1.14.13.72 | NCAS0A02420 [G0V5R2_NAUCC] or NCAS0A02420 [G0V5R2_NAUCC] | -
C-3 sterol dehydrogenase (4-methylzymosterol) | 4beta-methylzymosterol-4alpha-carboxylic acid + NAD → 3-dehydro-4-methylzymosterol + CO2 + H+ + NADH | cytoplasm | 1.1.1.170 | G0V6I7_NAUCC | -
C-3 sterol keto reductase (4-methylzymosterol) | 3-dehydro-4-methylzymosterol + H+ + NADPH → 4alpha-methylzymosterol + NADP(+) | cytoplasm | 1.1.1.270 | G0V9I6_NAUCC | -
C-4 methyl sterol oxidase | 4alpha-methylzymosterol + H+ + NADPH + oxygen → H2O + NADP(+) + zymosterol intermediate 1a | cytoplasm | 1.14.13.72 | NCAS0A02420 [G0V5R2_NAUCC] or NCAS0A02420 [G0V5R2_NAUCC] | -
C-3 sterol dehydrogenase | NADP(+) + zymosterol intermediate 1c → CO2 + H+ + NADPH + zymosterol intermediate 2 | cytoplasm | 1.1.1.170 | G0V6I7_NAUCC | -
C-3 sterol keto reductase (zymosterol) | H+ + NADPH + zymosterol intermediate 2 → NADP(+) + zymosterol | cytoplasm | 1.1.1.270 | G0V9I6_NAUCC | -
S-adenosyl-methionine delta-24-sterol-c-methyltransferase | S-adenosyl-L-methionine + zymosterol → fecosterol + H+ + S-adenosyl-L-homocysteine | cytoplasm | 2.1.1.41 | G0VJ88_NAUCC | -
C-8 sterol isomerase | fecosterol → episterol | cytoplasm | 5.-.-.- | G0VEM3_NAUCC | -
C-5 sterol desaturase | episterol + H+ + NADPH + oxygen → ergosta-5,7,24(28)-trien-3beta-ol + 2 H2O + NADP(+) | cytoplasm | 1.14.19.20 | Naumovozyma_castellii@Seq_55 | -
C-22 sterol desaturase (NADP) | ergosta-5,7,24(28)-trien-3beta-ol + H+ + NADPH + oxygen → ergosta-5,7,22,24(28)-tetraen-3beta-ol + 2 H2O + NADP(+) | cytoplasm | 1.14.19.41 | G0V8M9_NAUCC | -
C-4 methyl sterol oxidase | H+ + NADPH + oxygen + zymosterol intermediate 1a → 2 H2O + NADP(+) + zymosterol intermediate 1b | cytoplasm | 1.14.13.72 | NCAS0A02420 [G0V5R2_NAUCC] or NCAS0A02420 [G0V5R2_NAUCC] | -
C-4 methyl sterol oxidase | H+ + NADPH + oxygen + zymosterol intermediate 1b → H2O + NADP(+) + zymosterol intermediate 1c | cytoplasm | 1.14.13.72 | NCAS0A02420 [G0V5R2_NAUCC] or NCAS0A02420 [G0V5R2_NAUCC] | -
squalene epoxidase (NAD) | H+ + NADH + oxygen + squalene → (S)-2,3-epoxysqualene + H2O + NAD | endoplasmic reticulum | 1.14.14.17 | G0V703_NAUCC | -
squalene epoxidase (NADP) | H+ + NADPH + oxygen + squalene → (S)-2,3-epoxysqualene + H2O + NADP(+) | endoplasmic reticulum | 1.14.14.17 | G0V703_NAUCC | -
1-acyl-sn-glycerol-3-phosphate acyltransferase (1-16:0, 2-18:1), lipid particle | oleoyl-CoA + 1-acyl-sn-glycerol 3-phosphate (16:0) → CoA + phosphatidate (1-16:0, 2-18:1) | lipid particle | 2.3.1.51, 3.1.1.3 | NCAS0G00340 [G0VHN7_NAUCC] or G0V5Q9_NAUCC or G0V5Z3_NAUCC | -
1-acyl-sn-glycerol-3-phosphate acyltransferase (1-16:1, 2-18:1), lipid particle | oleoyl-CoA + 1-acyl-sn-glycerol 3-phosphate (16:1) → CoA + phosphatidate (1-16:1, 2-18:1) | lipid particle | 2.3.1.51, 3.1.1.3 | NCAS0G00340 [G0VHN7_NAUCC] or G0V5Q9_NAUCC or G0V5Z3_NAUCC | -
1-acyl-sn-glycerol-3-phosphate acyltransferase (1-18:0, 2-18:1), lipid particle | oleoyl-CoA + 1-acyl-sn-glycerol 3-phosphate (18:0) → CoA + phosphatidate (1-18:0, 2-18:1) | lipid particle | 2.3.1.51, 3.1.1.3 | NCAS0G00340 [G0VHN7_NAUCC] or G0V5Q9_NAUCC or G0V5Z3_NAUCC | -
1-acyl-sn-glycerol-3-phosphate acyltransferase (1-18:1, 2-18:1), lipid particle | oleoyl-CoA + 1-acyl-sn-glycerol 3-phosphate (18:1) → CoA + phosphatidate (1-18:1, 2-18:1) | lipid particle | 2.3.1.51, 3.1.1.3 | NCAS0G00340 [G0VHN7_NAUCC] or G0V5Q9_NAUCC or G0V5Z3_NAUCC | -
diacylglycerol acyltransferase (1-16:0, 2-16:1, 3-16:0), ER membrane | palmitoyl-CoA + diglyceride (1-16:0, 2-16:1) → CoA + triglyceride (1-16:0, 2-16:1, 3-16:0) | endoplasmic reticulum membrane | 2.3.1.20, 2.3.1.22, 2.3.1.26 | G0V6C4_NAUCC or G0VBC1_NAUCC or G0VEN2_NAUCC | -
diacylglycerol acyltransferase (1-16:0, 2-18:1, 3-16:0), ER membrane | palmitoyl-CoA + diglyceride (1-16:0, 2-18:1) → CoA + triglyceride (1-16:0, 2-18:1, 3-16:0) | endoplasmic reticulum membrane | 2.3.1.20, 2.3.1.22, 2.3.1.26 | G0V6C4_NAUCC or G0VBC1_NAUCC or G0VEN2_NAUCC | -
diacylglycerol acyltransferase (1-16:1, 2-16:1, 3-16:0), ER membrane | palmitoyl-CoA + diglyceride (1-16:1, 2-16:1) → CoA + triglyceride (1-16:1, 2-16:1, 3-16:0) | endoplasmic reticulum membrane | 2.3.1.20, 2.3.1.22, 2.3.1.26 | G0V6C4_NAUCC or G0VBC1_NAUCC or G0VEN2_NAUCC | -
diacylglycerol acyltransferase (1-16:1, 2-18:1, 3-16:0), ER membrane | palmitoyl-CoA + diglyceride (1-16:1, 2-18:1) → CoA + triglyceride (1-16:1, 2-18:1, 3-16:0) | endoplasmic reticulum membrane | 2.3.1.20, 2.3.1.22, 2.3.1.26 | G0V6C4_NAUCC or G0VBC1_NAUCC or G0VEN2_NAUCC | -
diacylglycerol acyltransferase (1-18:0, 2-16:1, 3-16:0), ER membrane | palmitoyl-CoA + diglyceride (1-18:0, 2-16:1) → CoA + triglyceride (1-18:0, 2-16:1, 3-16:0) | endoplasmic reticulum membrane | 2.3.1.20, 2.3.1.22, 2.3.1.26 | G0V6C4_NAUCC or G0VBC1_NAUCC or G0VEN2_NAUCC | -
diacylglycerol acyltransferase (1-18:0, 2-18:1, 3-16:0), ER membrane | palmitoyl-CoA + diglyceride (1-18:0, 2-18:1) → CoA + triglyceride (1-18:0, 2-18:1, 3-16:0) | endoplasmic reticulum membrane | 2.3.1.20, 2.3.1.22, 2.3.1.26 | G0V6C4_NAUCC or G0VBC1_NAUCC or G0VEN2_NAUCC | -
diacylglycerol acyltransferase (1-18:1, 2-16:1, 3-16:0), ER membrane | palmitoyl-CoA + diglyceride (1-18:1, 2-16:1) → CoA + triglyceride (1-18:1, 2-16:1, 3-16:0) | endoplasmic reticulum membrane | 2.3.1.20, 2.3.1.22, 2.3.1.26 | G0V6C4_NAUCC or G0VBC1_NAUCC or G0VEN2_NAUCC | -
diacylglycerol acyltransferase (1-18:1, 2-18:1, 3-16:0), ER membrane | palmitoyl-CoA + diglyceride (1-18:1, 2-18:1) → CoA + triglyceride (1-18:1, 2-18:1, 3-16:0) | endoplasmic reticulum membrane | 2.3.1.20, 2.3.1.22, 2.3.1.26 | G0V6C4_NAUCC or G0VBC1_NAUCC or G0VEN2_NAUCC | -
diacylglycerol acyltransferase (1-16:0, 2-16:1, 3-16:1), ER membrane | palmitoleoyl-CoA(4-) + diglyceride (1-16:0, 2-16:1) → CoA + triglyceride (1-16:0, 2-16:1, 3-16:1) | endoplasmic reticulum membrane | 2.3.1.20, 2.3.1.22, 2.3.1.26 | G0V6C4_NAUCC or G0VBC1_NAUCC or G0VEN2_NAUCC | -
diacylglycerol acyltransferase (1-16:0, 2-18:1, 3-16:1), ER membrane | palmitoleoyl-CoA(4-) + diglyceride (1-16:0, 2-18:1) → CoA + triglyceride (1-16:0, 2-18:1, 3-16:1) | endoplasmic reticulum membrane | 2.3.1.20, 2.3.1.22, 2.3.1.26 | G0V6C4_NAUCC or G0VBC1_NAUCC or G0VEN2_NAUCC | -
diacylglycerol acyltransferase (1-16:1, 2-16:1, 3-16:1), ER membrane | palmitoleoyl-CoA(4-) + diglyceride (1-16:1, 2-16:1) → CoA + triglyceride (1-16:1, 2-16:1, 3-16:1) | endoplasmic reticulum membrane | 2.3.1.20, 2.3.1.22, 2.3.1.26 | G0V6C4_NAUCC or G0VBC1_NAUCC or G0VEN2_NAUCC | -
diacylglycerol acyltransferase (1-16:1, 2-18:1, 3-16:1), ER membrane | palmitoleoyl-CoA(4-) + diglyceride (1-16:1, 2-18:1) → CoA + triglyceride (1-16:1, 2-18:1, 3-16:1) | endoplasmic reticulum membrane | 2.3.1.20, 2.3.1.22, 2.3.1.26 | G0V6C4_NAUCC or G0VBC1_NAUCC or G0VEN2_NAUCC | -
diacylglycerol acyltransferase (1-18:0, 2-16:1, 3-16:1), ER membrane | palmitoleoyl-CoA(4-) + diglyceride (1-18:0, 2-16:1) → CoA + triglyceride (1-18:0, 2-16:1, 3-16:1) | endoplasmic reticulum membrane | 2.3.1.20, 2.3.1.22, 2.3.1.26 | G0V6C4_NAUCC or G0VBC1_NAUCC or G0VEN2_NAUCC | -
diacylglycerol acyltransferase (1-18:0, 2-18:1, 3-16:1), ER membrane | palmitoleoyl-CoA(4-) + diglyceride (1-18:0, 2-18:1) → CoA + triglyceride (1-18:0, 2-18:1, 3-16:1) | endoplasmic reticulum membrane | 2.3.1.20, 2.3.1.22, 2.3.1.26 | G0V6C4_NAUCC or G0VBC1_NAUCC or G0VEN2_NAUCC | -
diacylglycerol acyltransferase (1-18:1, 2-16:1, 3-16:1), ER membrane | palmitoleoyl-CoA(4-) + diglyceride (1-18:1, 2-16:1) → CoA + triglyceride (1-18:1, 2-16:1, 3-16:1) | endoplasmic reticulum membrane | 2.3.1.20, 2.3.1.22, 2.3.1.26 | G0V6C4_NAUCC or G0VBC1_NAUCC or G0VEN2_NAUCC | -
diacylglycerol acyltransferase (1-18:1, 2-18:1, 3-16:1), ER membrane | palmitoleoyl-CoA(4-) + diglyceride (1-18:1, 2-18:1) → CoA + triglyceride (1-18:1, 2-18:1, 3-16:1) | endoplasmic reticulum membrane | 2.3.1.20, 2.3.1.22, 2.3.1.26 | G0V6C4_NAUCC or G0VBC1_NAUCC or G0VEN2_NAUCC | -
diacylglycerol acyltransferase (1-16:0, 2-16:1, 3-18:0), ER membrane | stearoyl-CoA + diglyceride (1-16:0, 2-16:1) → CoA + triglyceride (1-16:0, 2-16:1, 3-18:0) | endoplasmic reticulum membrane | 2.3.1.20, 2.3.1.22, 2.3.1.26 | G0V6C4_NAUCC or G0VBC1_NAUCC or G0VEN2_NAUCC | -
diacylglycerol acyltransferase (1-16:0, 2-18:1, 3-18:0), ER membrane | stearoyl-CoA + diglyceride (1-16:0, 2-18:1) → CoA + triglyceride (1-16:0, 2-18:1, 3-18:0) | endoplasmic reticulum membrane | 2.3.1.20, 2.3.1.22, 2.3.1.26 | G0V6C4_NAUCC or G0VBC1_NAUCC or G0VEN2_NAUCC | -
diacylglycerol acyltransferase (1-16:1, 2-16:1, 3-18:0), ER membrane | stearoyl-CoA + diglyceride (1-16:1, 2-16:1) → CoA + triglyceride (1-16:1, 2-16:1, 3-18:0) | endoplasmic reticulum membrane | 2.3.1.20, 2.3.1.22, 2.3.1.26 | G0V6C4_NAUCC or G0VBC1_NAUCC or G0VEN2_NAUCC | -
diacylglycerol acyltransferase (1-16:1, 2-18:1, 3-18:0), ER membrane | stearoyl-CoA + diglyceride (1-16:1, 2-18:1) → CoA + triglyceride (1-16:1, 2-18:1, 3-18:0) | endoplasmic reticulum membrane | 2.3.1.20, 2.3.1.22, 2.3.1.26 | G0V6C4_NAUCC or G0VBC1_NAUCC or G0VEN2_NAUCC | -
diacylglycerol acyltransferase (1-18:0, 2-16:1, 3-18:0), ER membrane | stearoyl-CoA + diglyceride (1-18:0, 2-16:1) → CoA + triglyceride (1-18:0, 2-16:1, 3-18:0) | endoplasmic reticulum membrane | 2.3.1.20, 2.3.1.22, 2.3.1.26 | G0V6C4_NAUCC or G0VBC1_NAUCC or G0VEN2_NAUCC | -
diacylglycerol acyltransferase (1-18:0, 2-18:1, 3-18:0), ER membrane | stearoyl-CoA + diglyceride (1-18:0, 2-18:1) → CoA + triglyceride (1-18:0, 2-18:1, 3-18:0) | endoplasmic reticulum membrane | 2.3.1.20, 2.3.1.22, 2.3.1.26 | G0V6C4_NAUCC or G0VBC1_NAUCC or G0VEN2_NAUCC | -
diacylglycerol acyltransferase (1-18:1, 2-16:1, 3-18:0), ER membrane | stearoyl-CoA + diglyceride (1-18:1, 2-16:1) → CoA + triglyceride (1-18:1, 2-16:1, 3-18:0) | endoplasmic reticulum membrane | 2.3.1.20, 2.3.1.22, 2.3.1.26 | G0V6C4_NAUCC or G0VBC1_NAUCC or G0VEN2_NAUCC | -
diacylglycerol acyltransferase (1-18:1, 2-18:1, 3-18:0), ER membrane | stearoyl-CoA + diglyceride (1-18:1, 2-18:1) → CoA + triglyceride (1-18:1, 2-18:1, 3-18:0) | endoplasmic reticulum membrane | 2.3.1.20, 2.3.1.22, 2.3.1.26 | G0V6C4_NAUCC or G0VBC1_NAUCC or G0VEN2_NAUCC | -
diacylglycerol acyltransferase (1-16:0, 2-16:1, 3-18:1), ER membrane | oleoyl-CoA + diglyceride (1-16:0, 2-16:1) → CoA + triglyceride (1-16:0, 2-16:1, 3-18:1) | endoplasmic reticulum membrane | 2.3.1.20, 2.3.1.22, 2.3.1.26 | G0V6C4_NAUCC or G0VBC1_NAUCC or G0VEN2_NAUCC | -
diacylglycerol acyltransferase (1-16:0, 2-18:1, 3-18:1), ER membrane | oleoyl-CoA + diglyceride (1-16:0, 2-18:1) → CoA + triglyceride (1-16:0, 2-18:1, 3-18:1) | endoplasmic reticulum membrane | 2.3.1.20, 2.3.1.22, 2.3.1.26 | G0V6C4_NAUCC or G0VBC1_NAUCC or G0VEN2_NAUCC | -
diacylglycerol acyltransferase (1-16:1, 2-16:1, 3-18:1), ER membrane | oleoyl-CoA + diglyceride (1-16:1, 2-16:1) → CoA + triglyceride (1-16:1, 2-16:1, 3-18:1) | endoplasmic reticulum membrane | 2.3.1.20, 2.3.1.22, 2.3.1.26 | G0V6C4_NAUCC or G0VBC1_NAUCC or G0VEN2_NAUCC | -
diacylglycerol acyltransferase (1-16:1, 2-18:1, 3-18:1), ER membrane | oleoyl-CoA + diglyceride (1-16:1, 2-18:1) → CoA + triglyceride (1-16:1, 2-18:1, 3-18:1) | endoplasmic reticulum membrane | 2.3.1.20, 2.3.1.22, 2.3.1.26 | G0V6C4_NAUCC or G0VBC1_NAUCC or G0VEN2_NAUCC | -
diacylglycerol acyltransferase (1-18:0, 2-16:1, 3-18:1), ER membrane | oleoyl-CoA + diglyceride (1-18:0, 2-16:1) → CoA + triglyceride (1-18:0, 2-16:1, 3-18:1) | endoplasmic reticulum membrane | 2.3.1.20, 2.3.1.22, 2.3.1.26 | G0V6C4_NAUCC or G0VBC1_NAUCC or G0VEN2_NAUCC | -
diacylglycerol acyltransferase (1-18:0, 2-18:1, 3-18:1), ER membrane | oleoyl-CoA + diglyceride (1-18:0, 2-18:1) → CoA + triglyceride (1-18:0, 2-18:1, 3-18:1) | endoplasmic reticulum membrane | 2.3.1.20, 2.3.1.22, 2.3.1.26 | G0V6C4_NAUCC or G0VBC1_NAUCC or G0VEN2_NAUCC | -
diacylglycerol acyltransferase (1-18:1, 2-16:1, 3-18:1), ER membrane | oleoyl-CoA + diglyceride (1-18:1, 2-16:1) → CoA + triglyceride (1-18:1, 2-16:1, 3-18:1) | endoplasmic reticulum membrane | 2.3.1.20, 2.3.1.22, 2.3.1.26 | G0V6C4_NAUCC or G0VBC1_NAUCC or G0VEN2_NAUCC | -
diacylglycerol acyltransferase (1-18:1, 2-18:1, 3-18:1), ER membrane | oleoyl-CoA + diglyceride (1-18:1, 2-18:1) → CoA + triglyceride (1-18:1, 2-18:1, 3-18:1) | endoplasmic reticulum membrane | 2.3.1.20, 2.3.1.22, 2.3.1.26 | G0V6C4_NAUCC or G0VBC1_NAUCC or G0VEN2_NAUCC | -
ergosteryl ester hydrolase (16:1), lipid particle | ergosteryl palmitoleate + H2O → ergosterol + H+ + palmitoleate | lipid particle | 3.1.1.13 | G0VE72_NAUCC or G0V687_NAUCC or NCAS0A06810 [G0V6Z1_NAUCC] | -
ergosteryl ester hydrolase (18:1), lipid particle | H2O + ergosteryl oleate → ergosterol + H+ + oleate | lipid particle | 3.1.1.13 | G0VE72_NAUCC or G0V687_NAUCC or NCAS0A06810 [G0V6Z1_NAUCC] | -
TAG lipase (1-16:0, 2-16:1, 3-16:0), lipid particle | triglyceride (1-16:0, 2-16:1, 3-16:0) + H2O → H+ + palmitate + diglyceride (1-16:0, 2-16:1) | lipid particle | 3.1.1.-, 3.1.1.3 | G0VBI4_NAUCC or G0VE22_NAUCC or NCAS0G00340 [G0VHN7_NAUCC] or G0VEP8_NAUCC or G0V5Z3_NAUCC | -
TAG lipase (1-16:0, 2-16:1, 3-16:1), lipid particle | triglyceride (1-16:0, 2-16:1, 3-16:1) + H2O → H+ + palmitoleate + diglyceride (1-16:0, 2-16:1) | lipid particle | 3.1.1.-, 3.1.1.3 | G0VBI4_NAUCC or G0VE22_NAUCC or NCAS0G00340 [G0VHN7_NAUCC] or G0V5Z3_NAUCC | -
TAG lipase (1-16:0, 2-16:1, 3-18:0), lipid particle | triglyceride (1-16:0, 2-16:1, 3-18:0) + H2O → H+ + stearate + diglyceride (1-16:0, 2-16:1) | lipid particle | 3.1.1.-, 3.1.1.3 | G0VBI4_NAUCC or G0VE22_NAUCC or NCAS0G00340 [G0VHN7_NAUCC] or G0V5Z3_NAUCC | -
TAG lipase (1-16:0, 2-16:1, 3-18:1), lipid particle | triglyceride (1-16:0, 2-16:1, 3-18:1) + H2O → H+ + oleate + diglyceride (1-16:0, 2-16:1) | lipid particle | 3.1.1.-, 3.1.1.3 | G0VBI4_NAUCC or G0VE22_NAUCC or NCAS0G00340 [G0VHN7_NAUCC] or G0V5Z3_NAUCC | -
TAG lipase (1-16:1, 2-16:1, 3-16:0), lipid particle | triglyceride (1-16:1, 2-16:1, 3-16:0) + H2O → H+ + palmitate + diglyceride (1-16:1, 2-16:1) | lipid particle | 3.1.1.-, 3.1.1.3 | G0VBI4_NAUCC or G0VE22_NAUCC or NCAS0G00340 [G0VHN7_NAUCC] or G0V5Z3_NAUCC | -
TAG lipase (1-16:1, 2-16:1, 3-16:1), lipid particle | triglyceride (1-16:1, 2-16:1, 3-16:1) + H2O → H+ + palmitoleate + diglyceride (1-16:1, 2-16:1) | lipid particle | 3.1.1.-, 3.1.1.3 | G0VBI4_NAUCC or G0VE22_NAUCC or NCAS0G00340 [G0VHN7_NAUCC] or G0V5Z3_NAUCC | -
TAG lipase (1-16:1, 2-16:1, 3-18:0), lipid particle | triglyceride (1-16:1, 2-16:1, 3-18:0) + H2O → H+ + stearate + diglyceride (1-16:1, 2-16:1) | lipid particle | 3.1.1.-, 3.1.1.3 | G0VBI4_NAUCC or G0VE22_NAUCC or NCAS0G00340 [G0VHN7_NAUCC] or G0V5Z3_NAUCC | -
TAG lipase (1-16:1, 2-16:1, 3-18:1), lipid particle | triglyceride (1-16:1, 2-16:1, 3-18:1) + H2O → H+ + oleate + diglyceride (1-16:1, 2-16:1) | lipid particle | 3.1.1.-, 3.1.1.3 | G0VBI4_NAUCC or G0VE22_NAUCC or NCAS0G00340 [G0VHN7_NAUCC] or G0V5Z3_NAUCC | -
TAG lipase (1-18:0, 2-16:1, 3-16:0), lipid particle | triglyceride (1-18:0, 2-16:1, 3-16:0) + H2O → H+ + palmitate + diglyceride (1-18:0, 2-16:1) | lipid particle | 3.1.1.-, 3.1.1.3 | G0VBI4_NAUCC or G0VE22_NAUCC or NCAS0G00340 [G0VHN7_NAUCC] or G0V5Z3_NAUCC | -
TAG lipase (1-18:0, 2-16:1, 3-16:1), lipid particle | triglyceride (1-18:0, 2-16:1, 3-16:1) + H2O → H+ + palmitoleate + diglyceride (1-18:0, 2-16:1) | lipid particle | 3.1.1.-, 3.1.1.3 | G0VBI4_NAUCC or G0VE22_NAUCC or NCAS0G00340 [G0VHN7_NAUCC] or G0V5Z3_NAUCC | -
TAG lipase (1-18:0, 2-16:1, 3-18:0), lipid particle | triglyceride (1-18:0, 2-16:1, 3-18:0) + H2O → H+ + stearate + diglyceride (1-18:0, 2-16:1) | lipid particle | 3.1.1.-, 3.1.1.3 | G0VBI4_NAUCC or G0VE22_NAUCC or NCAS0G00340 [G0VHN7_NAUCC] or G0V5Z3_NAUCC | -
TAG lipase (1-18:0, 2-16:1, 3-18:1), lipid particle | triglyceride (1-18:0, 2-16:1, 3-18:1) + H2O → H+ + oleate + diglyceride (1-18:0, 2-16:1) | lipid particle | 3.1.1.-, 3.1.1.3 | G0VBI4_NAUCC or G0VE22_NAUCC or NCAS0G00340 [G0VHN7_NAUCC] or G0V5Z3_NAUCC | -
TAG lipase (1-18:1, 2-16:1, 3-16:0), lipid particle | triglyceride (1-18:1, 2-16:1, 3-16:0) + H2O → H+ + palmitate + diglyceride (1-18:1, 2-16:1) | lipid particle | 3.1.1.-, 3.1.1.3 | G0VBI4_NAUCC or G0VE22_NAUCC or NCAS0G00340 [G0VHN7_NAUCC] or G0V5Z3_NAUCC | -
TAG lipase (1-18:1, 2-16:1, 3-16:1), lipid particle | triglyceride (1-18:1, 2-16:1, 3-16:1) + H2O → H+ + palmitoleate + diglyceride (1-18:1, 2-16:1) | lipid particle | 3.1.1.-, 3.1.1.3 | G0VBI4_NAUCC or G0VE22_NAUCC or NCAS0G00340 [G0VHN7_NAUCC] or G0V5Z3_NAUCC | -
TAG lipase (1-18:1, 2-16:1, 3-18:0), lipid particle | triglyceride (1-18:1, 2-16:1, 3-18:0) + H2O → H+ + stearate + diglyceride (1-18:1, 2-16:1) | lipid particle | 3.1.1.-, 3.1.1.3 | G0VBI4_NAUCC or G0VE22_NAUCC or NCAS0G00340 [G0VHN7_NAUCC] or G0V5Z3_NAUCC | -
TAG lipase (1-18:1, 2-16:1, 3-18:1), lipid particle | triglyceride (1-18:1, 2-16:1, 3-18:1) + H2O → H+ + oleate + diglyceride (1-18:1, 2-16:1) | lipid particle | 3.1.1.-, 3.1.1.3 | G0VBI4_NAUCC or G0VE22_NAUCC or NCAS0G00340 [G0VHN7_NAUCC] or G0V5Z3_NAUCC | -
TAG lipase (1-16:0, 2-18:1, 3-16:0), lipid particle | triglyceride (1-16:0, 2-18:1, 3-16:0) + H2O → H+ + palmitate + diglyceride (1-16:0, 2-18:1) | lipid particle | 3.1.1.-, 3.1.1.3 | G0VBI4_NAUCC or G0VE22_NAUCC or NCAS0G00340 [G0VHN7_NAUCC] or G0V5Z3_NAUCC | -
TAG lipase (1-16:0, 2-18:1, 3-16:1), lipid particle | triglyceride (1-16:0, 2-18:1, 3-16:1) + H2O → H+ + palmitoleate + diglyceride (1-16:0, 2-18:1) | lipid particle | 3.1.1.-, 3.1.1.3 | G0VBI4_NAUCC or G0VE22_NAUCC or NCAS0G00340 [G0VHN7_NAUCC] or G0V5Z3_NAUCC | -
TAG lipase (1-16:0, 2-18:1, 3-18:0), lipid particle | triglyceride (1-16:0, 2-18:1, 3-18:0) + H2O → H+ + stearate + diglyceride (1-16:0, 2-18:1) | lipid particle | 3.1.1.-, 3.1.1.3 | G0VBI4_NAUCC or G0VE22_NAUCC or NCAS0G00340 [G0VHN7_NAUCC] or G0V5Z3_NAUCC | -
TAG lipase (1-16:0, 2-18:1, 3-18:1), lipid particle | triglyceride (1-16:0, 2-18:1, 3-18:1) + H2O → H+ + oleate + diglyceride (1-16:0, 2-18:1) | lipid particle | 3.1.1.-, 3.1.1.3 | G0VBI4_NAUCC or G0VE22_NAUCC or NCAS0G00340 [G0VHN7_NAUCC] or G0V5Z3_NAUCC | -
TAG lipase (1-16:1, 2-18:1, 3-16:0), lipid particle | triglyceride (1-16:1, 2-18:1, 3-16:0) + H2O → H+ + palmitate + diglyceride (1-16:1, 2-18:1) | lipid particle | 3.1.1.-, 3.1.1.3 | G0VBI4_NAUCC or G0VE22_NAUCC or NCAS0G00340 [G0VHN7_NAUCC] or G0V5Z3_NAUCC | -
TAG lipase (1-16:1, 2-18:1, 3-16:1), lipid particle | triglyceride (1-16:1, 2-18:1, 3-16:1) + H2O → H+ + palmitoleate + diglyceride (1-16:1, 2-18:1) | lipid particle | 3.1.1.-, 3.1.1.3 | G0VBI4_NAUCC or G0VE22_NAUCC or NCAS0G00340 [G0VHN7_NAUCC] or G0V5Z3_NAUCC | -
TAG lipase (1-16:1, 2-18:1, 3-18:0), lipid particle | triglyceride (1-16:1, 2-18:1, 3-18:0) + H2O → H+ + stearate + diglyceride (1-16:1, 2-18:1) | lipid particle | 3.1.1.-, 3.1.1.3 | G0VBI4_NAUCC or G0VE22_NAUCC or NCAS0G00340 [G0VHN7_NAUCC] or G0V5Z3_NAUCC | -
TAG lipase (1-16:1, 2-18:1, 3-18:1), lipid particle | triglyceride (1-16:1, 2-18:1, 3-18:1) + H2O → H+ + oleate + diglyceride (1-16:1, 2-18:1) | lipid particle | 3.1.1.-, 3.1.1.3 | G0VBI4_NAUCC or G0VE22_NAUCC or NCAS0G00340 [G0VHN7_NAUCC] or G0V5Z3_NAUCC | -
TAG lipase (1-18:0, 2-18:1, 3-16:0), lipid particle | triglyceride (1-18:0, 2-18:1, 3-16:0) + H2O → H+ + palmitate + diglyceride (1-18:0, 2-18:1) | lipid particle | 3.1.1.-, 3.1.1.3 | G0VBI4_NAUCC or G0VE22_NAUCC or NCAS0G00340 [G0VHN7_NAUCC] or G0V5Z3_NAUCC | -
TAG lipase (1-18:0, 2-18:1, 3-16:1), lipid particle | triglyceride (1-18:0, 2-18:1, 3-16:1) + H2O → H+ + palmitoleate + diglyceride (1-18:0, 2-18:1) | lipid particle | 3.1.1.-, 3.1.1.3 | G0VBI4_NAUCC or G0VE22_NAUCC or NCAS0G00340 [G0VHN7_NAUCC] or G0V5Z3_NAUCC | -
TAG lipase (1-18:0, 2-18:1, 3-18:0), lipid particle | triglyceride (1-18:0, 2-18:1, 3-18:0) + H2O → H+ + stearate + diglyceride (1-18:0, 2-18:1) | lipid particle | 3.1.1.-, 3.1.1.3 | G0VBI4_NAUCC or G0VE22_NAUCC or NCAS0G00340 [G0VHN7_NAUCC] or G0V5Z3_NAUCC | -
TAG lipase (1-18:0, 2-18:1, 3-18:1), lipid particle | triglyceride (1-18:0, 2-18:1, 3-18:1) + H2O → H+ + oleate + diglyceride (1-18:0, 2-18:1) | lipid particle | 3.1.1.-, 3.1.1.3 | G0VBI4_NAUCC or G0VE22_NAUCC or NCAS0G00340 [G0VHN7_NAUCC] or G0V5Z3_NAUCC | -
TAG lipase (1-18:1, 2-18:1, 3-16:0), lipid particle | triglyceride (1-18:1, 2-18:1, 3-16:0) + H2O → H+ + palmitate + diglyceride (1-18:1, 2-18:1) | lipid particle | 3.1.1.-, 3.1.1.3 | G0VBI4_NAUCC or G0VE22_NAUCC or NCAS0G00340 [G0VHN7_NAUCC] or G0V5Z3_NAUCC | -
TAG lipase (1-18:1, 2-18:1, 3-16:1), lipid particle | triglyceride (1-18:1, 2-18:1, 3-16:1) + H2O → H+ + palmitoleate + diglyceride (1-18:1, 2-18:1) | lipid particle | 3.1.1.-, 3.1.1.3 | G0VBI4_NAUCC or G0VE22_NAUCC or NCAS0G00340 [G0VHN7_NAUCC] or G0V5Z3_NAUCC | -
TAG lipase (1-18:1, 2-18:1, 3-18:0), lipid particle | triglyceride (1-18:1, 2-18:1, 3-18:0) + H2O → H+ + stearate + diglyceride (1-18:1, 2-18:1) | lipid particle | 3.1.1.-, 3.1.1.3 | G0VBI4_NAUCC or G0VE22_NAUCC or NCAS0G00340 [G0VHN7_NAUCC] or G0V5Z3_NAUCC | -
TAG lipase (1-18:1, 2-18:1, 3-18:1), lipid particle | triglyceride (1-18:1, 2-18:1, 3-18:1) + H2O → H+ + oleate + diglyceride (1-18:1, 2-18:1) | lipid particle | 3.1.1.-, 3.1.1.3 | G0VBI4_NAUCC or G0VE22_NAUCC or NCAS0G00340 [G0VHN7_NAUCC] or G0V5Z3_NAUCC | -
PC phospholipase A2 (1-16:0, 2-16:1), lipid particle | H2O + phosphatidylcholine (1-16:0, 2-16:1) → H+ + palmitoleate + 1-acylglycerophosphocholine (16:0) | lipid particle | 3.1.1.3 | NCAS0G00340 [G0VHN7_NAUCC] or G0V5Z3_NAUCC | -
PC phospholipase A2 (1-16:1, 2-16:1), lipid particle | H2O + phosphatidylcholine (1-16:1, 2-16:1) → H+ + palmitoleate + 1-acylglycerophosphocholine (16:1) | lipid particle | 3.1.1.3 | NCAS0G00340 [G0VHN7_NAUCC] or G0V5Z3_NAUCC | -
PC phospholipase A2 (1-18:0, 2-16:1), lipid particle | H2O + phosphatidylcholine (1-18:0, 2-16:1) → H+ + palmitoleate + 1-acylglycerophosphocholine (18:0) | lipid particle | 3.1.1.3 | NCAS0G00340 [G0VHN7_NAUCC] or G0V5Z3_NAUCC | -
PC phospholipase A2 (1-18:1, 2-16:1), lipid particle | H2O + phosphatidylcholine (1-18:1, 2-16:1) → H+ + palmitoleate + 1-acylglycerophosphocholine (18:1) | lipid particle | 3.1.1.3 | NCAS0G00340 [G0VHN7_NAUCC] or G0V5Z3_NAUCC | -
PC phospholipase A2 (1-16:0, 2-18:1), lipid particle | H2O + phosphatidylcholine (1-16:0, 2-18:1) → H+ + oleate + 1-acylglycerophosphocholine (16:0) | lipid particle | 3.1.1.3 | NCAS0G00340 [G0VHN7_NAUCC] or G0V5Z3_NAUCC | -
PC phospholipase A2 (1-16:1, 2-18:1), lipid particle | H2O + phosphatidylcholine (1-16:1, 2-18:1) → H+ + oleate + 1-acylglycerophosphocholine (16:1) | lipid particle | 3.1.1.3 | NCAS0G00340 [G0VHN7_NAUCC] or G0V5Z3_NAUCC | -
PC phospholipase A2 (1-18:0, 2-18:1), lipid particle | H2O + phosphatidylcholine (1-18:0, 2-18:1) → H+ + oleate + 1-acylglycerophosphocholine (18:0) | lipid particle | 3.1.1.3 | NCAS0G00340 [G0VHN7_NAUCC] or G0V5Z3_NAUCC | -
PC phospholipase A2 (1-18:1, 2-18:1), lipid particle | H2O + phosphatidylcholine (1-18:1, 2-18:1) → H+ + oleate + 1-acylglycerophosphocholine (18:1) | lipid particle | 3.1.1.3 | NCAS0G00340 [G0VHN7_NAUCC] or G0V5Z3_NAUCC | -
PE phospholipase A2 (1-16:0, 2-16:1), lipid particle | H2O + phosphatidylethanolamine (1-16:0, 2-16:1) → H+ + palmitoleate + 1-acylglycerophosphoethanolamine (16:0) | lipid particle | 3.1.1.3 | NCAS0G00340 [G0VHN7_NAUCC] or G0V5Z3_NAUCC | -
PE phospholipase A2 (1-16:1, 2-16:1), lipid particle | H2O + phosphatidylethanolamine (1-16:1, 2-16:1) → H+ + palmitoleate + 1-acylglycerophosphoethanolamine (16:1) | lipid particle | 3.1.1.3 | NCAS0G00340 [G0VHN7_NAUCC] or G0V5Z3_NAUCC | -
PE phospholipase A2 (1-18:0, 2-16:1), lipid particle | H2O + phosphatidylethanolamine (1-18:0, 2-16:1) → H+ + palmitoleate + 1-acylglycerophosphoethanolamine (18:0) | lipid particle | 3.1.1.3 | NCAS0G00340 [G0VHN7_NAUCC] or G0V5Z3_NAUCC | -
PE phospholipase A2 (1-18:1, 2-16:1), lipid particle | H2O + phosphatidylethanolamine (1-18:1, 2-16:1) → H+ + palmitoleate + 1-acylglycerophosphoethanolamine (18:1) | lipid particle | 3.1.1.3 | NCAS0G00340 [G0VHN7_NAUCC] or G0V5Z3_NAUCC | -
PE phospholipase A2 (1-16:0, 2-18:1), lipid particle | H2O + phosphatidylethanolamine (1-16:0, 2-18:1) → H+ + oleate + 1-acylglycerophosphoethanolamine (16:0) | lipid particle | 3.1.1.3 | NCAS0G00340 [G0VHN7_NAUCC] or G0V5Z3_NAUCC | -
PE phospholipase A2 (1-16:1, 2-18:1), lipid particle | H2O + phosphatidylethanolamine (1-16:1, 2-18:1) → H+ + oleate + 1-acylglycerophosphoethanolamine (16:1) | lipid particle | 3.1.1.3 | NCAS0G00340 [G0VHN7_NAUCC] or G0V5Z3_NAUCC | -
PE phospholipase A2 (1-18:0, 2-18:1), lipid particle | H2O + phosphatidylethanolamine (1-18:0, 2-18:1) → H+ + oleate + 1-acylglycerophosphoethanolamine (18:0) | lipid particle | 3.1.1.3 | NCAS0G00340 [G0VHN7_NAUCC] or G0V5Z3_NAUCC | -
PE phospholipase A2 (1-18:1, 2-18:1), lipid particle | H2O + phosphatidylethanolamine (1-18:1, 2-18:1) → H+ + oleate + 1-acylglycerophosphoethanolamine (18:1) | lipid particle | 3.1.1.3 | NCAS0G00340 [G0VHN7_NAUCC] or G0V5Z3_NAUCC | -

Subsystem: Steroid biosynthesis